One subsystem of 16bestgem Dictyota dichotoma MALE, a genome-scale metabolic model of Dictyota dichotoma: 3 reactions and 6 genes.

1. 3-phosphatidyl-1'-glycerol-3'-phosphate synthase
   a CDP-diacylglycerol + sn-glycerol 3-phosphate -> CMP + a phosphatidylglycerophosphate + H+  (cytosol)
   Genes: (D_dichotoma_M_contig399_13075_1) or (D_dichotoma_M_contig18_5294_1)

2. PGP phosphatase
   a phosphatidylglycerophosphate + H2O -> a phosphatidylglycerol + phosphate  (cytosol)
   Genes: (D_dichotoma_M_contig548_16122_1) or (D_dichotoma_M_contig116_1306_1) or (D_dichotoma_M_contig4885_15039_1)

3. RXN0-7012
   a phosphatidylethanolamine + a phosphatidylglycerol -> a cardiolipin + ethanolamine  (cytosol)
   Genes: D_dichotoma_M_contig480_14874_1

Subsystem: cardiolipin biosynthesis III